Membrane Lipid Metabolism in Paenibacillus curdlanolyticus YK9
Subsystem of EMBL GEMs Paenibacillus curdlanolyticus YK9, a genome-scale metabolic model of Paenibacillus curdlanolyticus YK9. It holds 44 reactions and 25 genes.
The model file names no subsystems; reactions are grouped by the subsystem or pathway that their identifiers have in BiGG, VMH, KEGG or MetaCyc, so a group may be only a fragment of its pathway.

- 2 Acetyl-CoA ⇌ Acetoacetyl-CoA + CoA in the cytosol. Acetyl-CoA C-acetyltransferase (EC 2.3.1.9), encoded by WP_006037093.1.
- Acetoacetyl-CoA + H+ + NADH ⇌ (S)-3-Hydroxybutanoyl-CoA + NAD+ in the cytosol. 3-hydroxyacyl-CoA dehydrogenase (acetoacetyl-CoA) (EC 1.1.1.35), encoded by WP_006037585.1 or WP_006039215.1.
- (S)-3-Hydroxybutanoyl-CoA + NAD+ → Acetoacetyl-CoA + H+ + NADH in the cytosol. 3-hydroxyacyl-CoA dehydrogenase (acetoacetyl-CoA) (EC 1.1.1.35), encoded by WP_006040733.1.
- Acetyl-CoA + Butanoyl-CoA ⇌ 3-Oxohexanoyl-CoA + CoA in the cytosol. Acetyl-CoA C-acyltransferase (butanoyl-CoA) (r) (EC 2.3.1.9), encoded by WP_006038757.1.
- 3-Oxohexanoyl-CoA + H+ + NADH ⇌ (S)-3-Hydroxyhexanoyl-CoA + NAD+ in the cytosol. 3-hydroxyacyl-CoA dehydrogenase (3-oxohexanoyl-CoA) (EC 1.1.1.35), encoded by WP_006037585.1 or WP_006038758.1 or WP_006039215.1.
- (S)-3-Hydroxyhexanoyl-CoA + NAD+ → 3-Oxohexanoyl-CoA + H+ + NADH in the cytosol. 3-hydroxyacyl-CoA dehydrogenase (3-oxohexanoyl-CoA) (EC 1.1.1.35), encoded by WP_006040733.1.
- Acetyl-CoA + Hexanoyl-CoA (n-C6:0CoA) ⇌ 3-Oxooctanoyl-CoA + CoA in the cytosol. Acetyl-CoA C-acyltransferase (hexanoyl-CoA) (r) (EC 2.3.1.9), encoded by WP_006038757.1.
- 3-Oxooctanoyl-CoA + H+ + NADH ⇌ (S)-3-Hydroxyoctanoyl-CoA + NAD+ in the cytosol. 3-hydroxyacyl-CoA dehydrogenase (3-oxooctanoyl-CoA) (EC 1.1.1.35), encoded by WP_006037585.1 or WP_006038758.1 or WP_006039215.1.
- (S)-3-Hydroxyoctanoyl-CoA ⇌ H2O + Trans-Oct-2-enoyl-CoA in the cytosol. 3-hydroxyacyl-CoA dehydratase (3-hydroxyoctanoyl-CoA) (EC 4.2.1.74), no gene assigned.
- FAD + Octanoyl-CoA (n-C8:0CoA) ⇌ FADH2 + Trans-Oct-2-enoyl-CoA in the cytosol. Acyl-CoA dehydrogenase (octanoyl-CoA) (EC 1.3.99.3), encoded by WP_006037583.1.
- (S)-3-Hydroxyoctanoyl-CoA + NAD+ → 3-Oxooctanoyl-CoA + H+ + NADH in the cytosol. 3-hydroxyacyl-CoA dehydrogenase (3-oxooctanoyl-CoA) (EC 1.1.1.35), encoded by WP_006040733.1.
- Acetyl-CoA + Octanoyl-CoA (n-C8:0CoA) ⇌ 3-Oxodecanoyl-CoA + CoA in the cytosol. Acetyl-CoA C-acyltransferase (octanoyl-CoA) (r) (EC 2.3.1.9), encoded by WP_006038757.1.
- 3-Oxodecanoyl-CoA + H+ + NADH ⇌ (S)-3-Hydroxydecanoyl-CoA + NAD+ in the cytosol. 3-hydroxyacyl-CoA dehydrogenase (3-oxodecanoyl-CoA) (EC 1.1.1.35), encoded by WP_006037585.1 or WP_006038758.1 or WP_006039215.1.
- (S)-3-Hydroxydecanoyl-CoA ⇌ Trans-Dec-2-enoyl-CoA + H2O in the cytosol. 3-hydroxyacyl-CoA dehydratase (3-hydroxydecanoyl-CoA) (EC 4.2.1.74), no gene assigned.
- Decanoyl-CoA (n-C10:0CoA) + FAD ⇌ Trans-Dec-2-enoyl-CoA + FADH2 in the cytosol. Acyl-CoA dehydrogenase (decanoyl-CoA) (EC 1.3.99.3), encoded by WP_006037583.1.
- (S)-3-Hydroxydecanoyl-CoA + NAD+ → 3-Oxodecanoyl-CoA + H+ + NADH in the cytosol. 3-hydroxyacyl-CoA dehydrogenase (3-oxodecanoyl-CoA) (EC 1.1.1.35), encoded by WP_006040733.1.
- Acetyl-CoA + Tetradecanoyl-CoA (n-C14:0CoA) ⇌ 3-Oxohexadecanoyl-CoA + CoA in the cytosol. Acetyl-CoA C-acyltransferase (tetradecanoyl-CoA) (r) (EC 2.3.1.9), encoded by WP_006038757.1.
- 3-Oxohexadecanoyl-CoA + H+ + NADH ⇌ (S)-3-Hydroxyhexadecanoyl-CoA + NAD+ in the cytosol. 3-hydroxyacyl-CoA dehydrogenase (3-oxohexadecanoyl-CoA) (EC 1.1.1.35), encoded by WP_006037585.1 or WP_006038758.1 or WP_006039215.1.
- (S)-3-Hydroxyhexadecanoyl-CoA + NAD+ → 3-Oxohexadecanoyl-CoA + H+ + NADH in the cytosol. 3-hydroxyacyl-CoA dehydrogenase (3-oxohexadecanoyl-CoA) (EC 1.1.1.35), encoded by WP_006040733.1.
- Acetyl-CoA + ATP + Bicarbonate → ADP + H+ + Malonyl-CoA + Phosphate in the cytosol. Acetyl-CoA carboxylase (EC 6.4.1.2), encoded by WP_006039227.1 and WP_006039368.1 and WP_006039369.1 and WP_006039740.1 and WP_006039741.1.
- Acyl carrier protein + Malonyl-CoA ⇌ CoA + Malonyl-[acyl-carrier protein] in the cytosol. Malonyl-CoA-ACP transacylase (EC 2.3.1.86), encoded by WP_006036089.1 or WP_006037605.1 or WP_006040673.1 or (WP_006036089.1 and WP_006036552.1).
- Acetyl-ACP + H+ + Malonyl-[acyl-carrier protein] → Acyl carrier protein + Acetoacetyl-ACP + CO2 in the cytosol. Beta-ketoacyl-ACP synthase (EC 2.3.1.86), encoded by WP_006036549.1 or WP_006036553.1 or WP_006037988.1 or WP_006039189.1 or (WP_006036549.1 and WP_006036553.1).
- Acyl carrier protein + Acetyl-CoA ⇌ Acetyl-ACP + CoA in the cytosol. Acetyl-CoA ACP transacylase (EC 2.3.1.86), encoded by WP_006036549.1 or WP_006036553.1 or WP_006037988.1.
- Acetyl-CoA + H+ + Malonyl-[acyl-carrier protein] → Acetoacetyl-ACP + CO2 + CoA in the cytosol. Beta-ketoacyl-ACP synthase (2) (EC 2.3.1.180), encoded by WP_006036549.1 or WP_006036553.1 or WP_006037988.1 or (WP_006036549.1 and WP_006036553.1).
- Dodecanoyl-ACP (n-C12:0ACP) + 2 H+ + Malonyl-[acyl-carrier protein] + NADPH → (R)-3-Hydroxytetradecanoyl-[acyl-carrier protein] + Acyl carrier protein + CO2 + NADP+ in the cytosol. 3-hydroxy-myristoyl-ACP synthesis, encoded by (WP_006039189.1 and WP_006039498.1) or (WP_006036549.1 and WP_006036551.1 and WP_006036553.1) or (WP_006036549.1 and WP_006036553.1 and WP_006036998.1) or (WP_006036549.1 and WP_006036553.1 and WP_006039505.1).
- H+ + Malonyl-[acyl-carrier protein] → Acetyl-ACP + CO2 in the cytosol. Malonyl-ACP decarboxylase (EC 4.1.1.87), encoded by WP_006036549.1 or WP_006036553.1 or WP_006037988.1.
- Butanoyl-CoA + FAD ⇌ Crotonoyl-CoA + FADH2 in the cytosol. Acyl-CoA dehydrogenase (butanoyl-CoA) (EC 1.3.99.3), encoded by WP_006037583.1.
- FAD + Hexanoyl-CoA (n-C6:0CoA) ⇌ FADH2 + Trans-Hex-2-enoyl-CoA in the cytosol. Acyl-CoA dehydrogenase (hexanoyl-CoA) (EC 1.3.99.3), encoded by WP_006037583.1.
- Dodecanoyl-CoA (n-C12:0CoA) + FAD → Trans-Dodec-2-enoyl-CoA + FADH2 in the cytosol. Acyl-CoA dehydrogenase (dodecanoyl-CoA) (EC 1.3.99.3), encoded by WP_006037583.1.
- (S)-3-Hydroxydodecanoyl-CoA ⇌ Trans-Dodec-2-enoyl-CoA + H2O in the cytosol. 3-hydroxyacyl-CoA dehydratase (3-hydroxydodecanoyl-CoA) (EC 4.2.1.74), no gene assigned.
- FAD + Tetradecanoyl-CoA (n-C14:0CoA) ⇌ FADH2 + Trans-Tetradec-2-enoyl-CoA in the cytosol. Acyl-CoA dehydrogenase (tetradecanoyl-CoA) (EC 1.3.99.3), encoded by WP_006037583.1.
- Tetradecenoyl-CoA (n-C14:1CoA) ⇌ Trans-Tetradec-2-enoyl-CoA in the cytosol. 3-cis-2-trans-enoyl-CoA isomerase (EC 5.3.3.8), encoded by WP_006040733.1.
- FAD + Palmitoyl-CoA (n-C16:0CoA) ⇌ FADH2 + Trans-Hexadec-2-enoyl-CoA in the cytosol. Acyl-CoA dehydrogenase (hexadecanoyl-CoA) (EC 1.3.99.3), encoded by WP_006037583.1.
- Hexadecenoyl-CoA (n-C16:1CoA) ⇌ Trans-Hexadec-2-enoyl-CoA in the cytosol. 3-cis-2-trans-enoyl-CoA isomerase (EC 5.3.3.8), encoded by WP_006040733.1.
- FAD + Stearoyl-CoA (n-C18:0CoA) ⇌ FADH2 + Trans-Octadec-2-enoyl-CoA in the cytosol. Acyl-CoA dehydrogenase (octadecanoyl-CoA), encoded by WP_006037583.1.
- Octadecenoyl-CoA (n-C18:1CoA) ⇌ Trans-Octadec-2-enoyl-CoA in the cytosol. 3-cis-2-trans-enoyl-CoA isomerase (EC 5.3.3.8), encoded by WP_006040733.1.
- H2O + 0.02 CDPdiacylglycerol (E coli) → CMP + 2 H+ + 0.02 Phosphatidate (E.coli) in the cytosol. CDP-Diacylglycerol pyrophostatase (Ecoli), no gene assigned.
- CTP + H+ + 0.02 Phosphatidate (E.coli) ⇌ Diphosphate + 0.02 CDPdiacylglycerol (E coli) in the cytosol. CDP-Diacylglycerol synthetase (Ecoli), encoded by WP_006039950.1.
- 3-Oxododecanoyl-CoA + H+ + NADH ⇌ (S)-3-Hydroxydodecanoyl-CoA + NAD+ in the cytosol. 3-hydroxyacyl-CoA dehydrogenase (3-oxododecanoyl-CoA) (EC 1.1.1.35), encoded by WP_006037585.1 or WP_006038758.1 or WP_006039215.1.
- (S)-3-Hydroxydodecanoyl-CoA + NAD+ → 3-Oxododecanoyl-CoA + H+ + NADH in the cytosol. 3-hydroxyacyl-CoA dehydrogenase (3-oxododecanoyl-CoA) (EC 1.1.1.35), encoded by WP_006040733.1.
- 3-Oxotetradecanoyl-CoA + H+ + NADH ⇌ (S)-3-Hydroxytetradecanoyl-CoA + NAD+ in the cytosol. 3-hydroxyacyl-CoA dehydrogenase (3-oxotetradecanoyl-CoA) (EC 1.1.1.35), encoded by WP_006037585.1 or WP_006038758.1 or WP_006039215.1.
- (S)-3-Hydroxytetradecanoyl-CoA + NAD+ → 3-Oxotetradecanoyl-CoA + H+ + NADH in the cytosol. 3-hydroxyacyl-CoA dehydrogenase (3-oxotetradecanoyl-CoA) (EC 1.1.1.35), encoded by WP_006040733.1.
- 3-Oxooctadecanoyl-CoA + H+ + NADH ⇌ (S)-3-Hydroxyoctadecanoyl-CoA + NAD+ in the cytosol. 3-hydroxyacyl-CoA dehydrogenase (3-oxooctadecanoyl-CoA), peroxisomal (EC 1.1.1.35), encoded by WP_006037585.1 or WP_006039215.1.
- (S)-3-Hydroxyoctadecanoyl-CoA + NAD+ → 3-Oxooctadecanoyl-CoA + H+ + NADH in the cytosol. 3-hydroxyacyl-CoA dehydrogenase (3-oxooctadecanoyl-CoA) (EC 1.1.1.35), encoded by WP_006040733.1.

Genes: WP_006037093.1, WP_006038757.1, WP_006039227.1, WP_006039368.1, WP_006039369.1, WP_006039740.1, WP_006039741.1, WP_006037583.1, WP_006036549.1, WP_006036553.1, WP_006037988.1, WP_006040733.1, WP_006039950.1, WP_006037585.1, WP_006039215.1, WP_006038758.1, WP_006039189.1, WP_006039498.1, WP_006036551.1, WP_006036998.1, WP_006039505.1, WP_006036089.1, WP_006037605.1, WP_006040673.1, WP_006036552.1